Organism: Lolium perenne

Inferred computationally, by protein orthology, from the curated rice pathway; names of forms and residue numbers follow that pathway's proteins.

Steps in order:

(1) geranylgeranyl-chlorophyll a+NADPH->dihydrogeranylgeranyl-chlorophyll a+NADP+
Reaction: geranylgeranyl-chlorophyll a + NADPH -> dihydrogeranylgeranyl-chlorophyll a + NADP+
Compartment: plastid stroma
Catalysed by: LOC127306108
Leads to: step 2

(2) dihydrogeranylgeranyl-chlorophyll a+NADPH->tetrahydrogeranylgeranyl-chlorophyll a+NADP+
Reaction: dihydrogeranylgeranyl-chlorophyll a + NADPH -> tetrahydrogeranylgeranyl-chlorophyll a + NADP+
Compartment: plastid stroma
Catalysed by: LOC127306108
Leads to: step 3

(3) tetrahydrogeranylgeranyl-chlorophyll a+NADPH->chlorophyll a+NADP+
Reaction: tetrahydrogeranylgeranyl-chlorophyll a + NADPH -> chlorophyll a + NADP+
Compartment: plastid stroma
Catalysed by: LOC127306108

Members (1): LOC127306108

These steps make up the pathway: Chlorophyll a biosynthesis II
Plant Reactome R-LPR-1119605; GO: chlorophyll biosynthetic process (GO:0015995)

Parent pathway: Cofactor biosyntheses